C5-Branched dibasic acid metabolism - Corynebacterium auriscanis
KEGG pathway caus00660
Organism: Corynebacterium auriscanis (Prokaryotes > Bacteria > Actinomycetota > Corynebacterium)
Genes are placed on KEGG's reference pathway by orthology. The organism may not use every step.
Only part of this genome's gene assignments is listed here.
Class: Metabolism > Carbohydrate metabolism

## Isoleucine biosynthesis, pyruvate => 2-oxobutanoate (module M00535, partly present)
Step 1: Pyruvate => (R)-2-Methylmalate. Reaction R07399.
Step 2: (R)-2-Methylmalate <=> 2-Methylmaleate. (R)-2-Methylmalate <=> 2-Methylmaleate + H2O (R03896, EC 4.2.1.35). Catalysed by 3-isopropylmalate/(R)-2-methylmalate dehydratase large subunit: leuC (CAURIC_06665); 3-isopropylmalate/(R)-2-methylmalate dehydratase small subunit: leuD (CAURIC_06660).
Step 3: 2-Methylmaleate <=> D-erythro-3-Methylmalate. 2-Methylmaleate + H2O <=> D-erythro-3-Methylmalate (R03898, EC 4.2.1.35). Catalysed by 3-isopropylmalate/(R)-2-methylmalate dehydratase large subunit: leuC; 3-isopropylmalate/(R)-2-methylmalate dehydratase small subunit: leuD.
Step 4: D-erythro-3-Methylmalate <=> 2-Oxobutanoate. 2-Oxobutanoate + CO2 + NADH + H+ <=> D-erythro-3-Methylmalate + NAD+ (R00994, EC 1.1.1.85). Catalysed by 3-isopropylmalate dehydrogenase: leuB (CAURIC_06915).

## Further reactions
* Pyruvate => (S)-2-Acetolactate. (S)-2-Acetolactate + CO2 <=> 2 Pyruvate (R00226, EC 2.2.1.6). Catalysed by acetolactate synthase I/II/III large subunit: ilvB (CAURIC_06985); acetolactate synthase I/III small subunit: ilvH (CAURIC_06980).
* Itaconate <=> Itaconyl-CoA. ATP + Itaconate + CoA <=> ADP + Orthophosphate + Itaconyl-CoA (R02404, EC 6.2.1.5). Catalysed by succinyl-CoA synthetase alpha subunit: sucD (CAURIC_09210); succinyl-CoA synthetase beta subunit: sucC (CAURIC_09215).
